Organism: Phototrophicus methaneseepsis. Proteins placed by automatic annotation (unreviewed entries).

Sub-pathway: (S)-3-hydroxy-3-methylglutaryl-CoA from (R)-mevalonate
Step 1 of 1: hydroxymethylglutaryl-CoA reductase (EC 1.1.1.88). Genes: G4Y79_16245 (A0A7S8ID65)
  (R)-mevalonate + 2 NAD(+) + CoA = (3S)-3-hydroxy-3-methylglutaryl-CoA + 2 NADH + 2 H(+) [RHEA:14833]

Pathway: (R)-mevalonate degradation (metabolic intermediate metabolism) in Phototrophicus methaneseepsis.
